# SNARE interactions in vesicular transport - Pan troglodytes (chimpanzee)
KEGG pathway ptr04130
Organism: Pan troglodytes (chimpanzee) (Eukaryotes > Animals > Mammals > Primates)
The steps and any description are KEGG's general ones. This genome's genes are matched to them by orthology.
Class: Genetic Information Processing > Folding, sorting and degradation

## Interactions and regulation (reference wiring, genes placed by orthology)
* VAMP1/VAMP2/VAMP3 activates the complex of SNAP23 + STX1A group (STX1A, STX3, STX2, STX1B, STX4).
* VAMP4 activates the complex of SNAP23 + STX1A group.
* VAMP4 activates the complex of NPEPL1 + STX6 + VTI1B/VTI1A.
* YKT6 activates the complex of VTI1B/VTI1A + STX8 + STX7.
* BET1L/BET1/107975988 [BET1] activates the complex of SEC22B/129135311 [SEC22] + GOSR2 + STX5.
* SEC22B/129135311 [SEC22] activates the complex of BNIP1 + USE1 + STX18.

## Genes
* VTI1B (100615085): vesicle transport through interaction with t-SNAREs homolog 1B [K08493]
* GOSR2 (107968983): Golgi SNAP receptor complex member 2 isoform X4 [K08496]
* 107975988: blocked early in transport 1 [K08504]
* SEC22B (129135300): LOW QUALITY PROTEIN: vesicle-trafficking protein SEC22b [K08517]
* 129135311: vesicle transport protein SEC22 [K08517]
* GOSR1 (450112): Golgi SNAP receptor complex member 1 isoform X8 [K08495]
* BET1L (450910): BET1-like protein isoform X1 [K08504]
* STX5 (451268): syntaxin-5 isoform X2 [K08490]
* SNAP23 (453365): synaptosomal-associated protein 23 isoform X3 [K08508]
* STX4 (454062): syntaxin-4 isoform X1 [K13502]
* STX8 (455082): syntaxin-8 isoform X2 [K08501]
* USE1 (455822): vesicle transport protein USE1 [K08507]
* VAMP4 (457513): vesicle-associated membrane protein 4 [K08513]
* STX6 (457561): syntaxin-6 isoform X1 [K08498]
* VAMP3 (457906): vesicle-associated membrane protein 3 [K13505]
* SNAP29 (458669): synaptosomal-associated protein 29 [K08509]
* VAMP8 (459365): vesicle-associated membrane protein 8 [K08512]
* STX7 (463004): syntaxin-7 isoform X2 [K08488]
* BET1 (463541): BET1 homolog [K08504]
* YKT6 (463919): synaptobrevin homolog YKT6 isoform X1 [K08516]
* STX3 (466619): syntaxin-3 isoform X1 [K08486]
* NPEPL1 (469985): syntaxin-16 isoform X9 [K08489]
* VAMP5 (470422): vesicle-associated membrane protein 5 [K08514]
* STX17 (472994): syntaxin-17 [K08491]
* STX19 (736701): syntaxin-19 [K08487]
* STX2 (737801): syntaxin-2 isoform X1 [K08486]
* VTI1A (738194): vesicle transport through interaction with t-SNAREs homolog 1A isoform X2 [K08493]
* BNIP1 (740480): vesicle transport protein SEC20 isoform X1 [K08497]
* SEC22B (741751): LOW QUALITY PROTEIN: vesicle-trafficking protein SEC22b [K08517]
* STX18 (741790): syntaxin-18 isoform X2 [K08492]
* STX1B (742353): syntaxin-1B [K08486]
* STX1A (742605): syntaxin-1A [K04560]
* VAMP7 (744131): vesicle-associated membrane protein 7 isoform X1 [K08515]
* VAMP2 (747237): vesicle-associated membrane protein 2 isoform X2 [K13504]
* STX11 (748048): syntaxin-11 isoform X2 [K08487]
* VAMP1 (749463): vesicle-associated membrane protein 1 [K08510]

## References
* Yoshizawa AC et al. Extracting sequence motifs and the phylogenetic features of SNARE-dependent membrane traffic. Traffic 7:1104-18 (2006) doi:10.1111/j.1600-0854.2006.00451.x
* Scales SJ et al. SNAREs contribute to the specificity of membrane fusion. Neuron 26:457-64 (2000) doi:10.1016/S0896-6273(00)81177-0
* Teng FY et al. The syntaxins. Genome Biol 2:REVIEWS3012 (2001) doi:10.1186/gb-2001-2-11-reviews3012
* Sanderfoot AA et al. The Arabidopsis genome. An abundance of soluble N-ethylmaleimide-sensitive factor adaptor protein receptors. Plant Physiol 124:1558-69 (2000) doi:10.1104/pp.124.4.1558
* Uemura T et al. Systematic analysis of SNARE molecules in Arabidopsis: dissection of the post-Golgi network in plant cells. Cell Struct Funct 29:49-65 (2004) doi:10.1247/csf.29.49
* Jahn R and Sudhof TC. Membrane fusion and exocytosis. Annu Rev Biochem 68:863-911 (1999) doi:10.1146/annurev.biochem.68.1.863
* Pelham HR. SNAREs and the specificity of membrane fusion. Trends Cell Biol 11:99-101 (2001) doi:10.1016/S0962-8924(01)01929-8
* Armstrong J. Membrane traffic between genomes. Genome Biol 1:REVIEWS104 (2000) doi:10.1186/gb-2000-1-1-reviews104
* Bock JB et al. A genomic perspective on membrane compartment organization. Nature 409:839-41 (2001) doi:10.1038/35057024
* Chen YA and Scheller RH. SNARE-mediated membrane fusion. Nat Rev Mol Cell Biol 2:98-106 (2001) doi:10.1038/35052017
* Seron K et al. A yeast t-SNARE involved in endocytosis. Mol Biol Cell 9:2873-89 (1998) PMID:9763449
* Sanderfoot AA and Raikhel NV. The specificity of vesicle trafficking: coat proteins and SNAREs. Plant Cell 11:629-42 (1999) doi:10.1105/tpc.11.4.629
* Abeliovich H et al. Tlg2p, a yeast syntaxin homolog that resides on the Golgi and endocytic structures. J Biol Chem 273:11719-27 (1998) PMID:9565594
* Advani RJ et al. Seven novel mammalian SNARE proteins localize to distinct membrane compartments. J Biol Chem 273:10317-24 (1998) PMID:9553086
* Advani RJ et al. VAMP-7 mediates vesicular transport from endosomes to lysosomes. J Cell Biol 146:765-76 (1999) doi:10.1083/jcb.146.4.765
* Burri L et al. A SNARE required for retrograde transport to the endoplasmic reticulum. Proc Natl Acad Sci U S A 100:9873-7 (2003) doi:10.1073/pnas.1734000100
* Chao DS et al. SNARE membrane trafficking dynamics in vivo. J Cell Biol 144:869-81 (1999) doi:10.1083/jcb.144.5.869
* Coe JG et al. A role for Tlg1p in the transport of proteins within the Golgi apparatus of Saccharomyces cerevisiae. Mol Biol Cell 10:2407-23 (1999) doi:10.1091/mbc.10.7.2407
* Dilcher M et al. Genetic interactions with the yeast Q-SNARE VTI1 reveal novel functions for the R-SNARE YKT6. J Biol Chem 276:34537-44 (2001) doi:10.1074/jbc.M101551200
* Dilcher M et al. Use1p is a yeast SNARE protein required for retrograde traffic to the ER. EMBO J 22:3664-74 (2003) doi:10.1093/emboj/cdg339
* Fischer von Mollard G and Stevens TH. A human homolog can functionally replace the yeast vesicle-associated SNARE Vti1p in two vesicle transport pathways. J Biol Chem 273:2624-30 (1998) PMID:9446565
* Fischer von Mollard G and Stevens TH. The Saccharomyces cerevisiae v-SNARE Vti1p is required for multiple membrane transport pathways to the vacuole. Mol Biol Cell 10:1719-32 (1999) doi:10.1091/mbc.10.6.1719
* Galli T et al. A novel tetanus neurotoxin-insensitive vesicle-associated membrane protein in SNARE complexes of the apical plasma membrane of epithelial cells. Mol Biol Cell 9:1437-48 (1998) PMID:9614185
* Gerrard SR et al. The yeast endosomal t-SNARE, Pep12p, functions in the absence of its transmembrane domain. Traffic 1:45-55 (2000) doi:10.1034/j.1600-0854.2000.010108.x
* Gerst JE. SNAREs and SNARE regulators in membrane fusion and exocytosis. Cell Mol Life Sci 55:707-34 (1999) doi:10.1007/s000180050328
* Gurunathan S et al. Yeast exocytic v-SNAREs confer endocytosis. Mol Biol Cell 11:3629-43 (2000) doi:10.1091/mbc.11.10.3629
* Hatsuzawa K et al. Syntaxin 18, a SNAP receptor that functions in the endoplasmic reticulum, intermediate compartment, and cis-Golgi vesicle trafficking. J Biol Chem 275:13713-20 (2000) doi:10.1074/jbc.275.18.13713
* Hay JC et al. Mammalian vesicle trafficking proteins of the endoplasmic reticulum and Golgi apparatus. J Biol Chem 271:5671-9 (1996) PMID:8621431
* Hay JC et al. Localization, dynamics, and protein interactions reveal distinct roles for ER and Golgi SNAREs. J Cell Biol 141:1489-502 (1998) PMID:9647643
* Holthuis JC et al. Two syntaxin homologues in the TGN/endosomal system of yeast. EMBO J 17:113-26 (1998) PMID:9427746
* Holthuis JC et al. The syntaxin Tlg1p mediates trafficking of chitin synthase III to polarized growth sites in yeast. Mol Biol Cell 9:3383-97 (1998) PMID:9843576
* Jahn R et al. Membrane fusion. Cell 112:519-33 (2003) doi:10.1016/S0092-8674(03)00112-0
* Lafont F et al. Raft association of SNAP receptors acting in apical trafficking in Madin-Darby canine kidney cells. Proc Natl Acad Sci U S A 96:3734-8 (1999) doi:10.1073/pnas.96.7.3734
* Lewis MJ et al. A novel SNARE complex implicated in vesicle fusion with the endoplasmic reticulum. EMBO J 16:3017-24 (1997) PMID:9214619
* Low SH et al. The SNARE machinery is involved in apical plasma membrane trafficking in MDCK cells. J Cell Biol 141:1503-13 (1998) PMID:9647644
* Low SH et al. Targeting of SNAP-23 and SNAP-25 in polarized epithelial cells. J Biol Chem 273:3422-30 (1998) PMID:9452464
* Mostov K et al. Polarized epithelial membrane traffic: conservation and plasticity. Nat Cell Biol 5:287-93 (2003) doi:10.1038/ncb0403-287
* Mostov KE et al. Membrane traffic in polarized epithelial cells. Curr Opin Cell Biol 12:483-90 (2000) doi:10.1016/S0955-0674(00)00120-4
* Mullock BM et al. Syntaxin 7 is localized to late endosome compartments, associates with Vamp 8, and Is required for late endosome-lysosome fusion. Mol Biol Cell 11:3137-53 (2000) doi:10.1091/mbc.11.9.3137
* Prekeris R et al. Syntaxin 13 mediates cycling of plasma membrane proteins via tubulovesicular recycling endosomes. J Cell Biol 143:957-71 (1998) PMID:9817754
* Prekeris R et al. Differential roles of syntaxin 7 and syntaxin 8 in endosomal trafficking. Mol Biol Cell 10:3891-908 (1999) doi:10.1091/mbc.10.11.3891
* Sanderfoot AA et al. A putative vacuolar cargo receptor partially colocalizes with AtPEP12p on a prevacuolar compartment in Arabidopsis roots. Proc Natl Acad Sci U S A 95:9920-5 (1998) PMID:9707576
* Sanderfoot AA et al. Interactions between syntaxins identify at least five SNARE complexes within the Golgi/prevacuolar system of the Arabidopsis cell. Mol Biol Cell 12:3733-43 (2001) doi:10.1091/mbc.12.12.3733
* Sanderfoot AA et al. The t-SNARE AtVAM3p resides on the prevacuolar compartment in Arabidopsis root cells. Plant Physiol 121:929-38 (1999) doi:10.1104/pp.121.3.929
* Sanderfoot AA et al. Disruption of individual members of Arabidopsis syntaxin gene families indicates each has essential functions. Plant Cell 13:659-66 (2001) doi:10.1105/tpc.13.3.659
* Sato MH et al. The AtVAM3 encodes a syntaxin-related molecule implicated in the vacuolar assembly in Arabidopsis thaliana. J Biol Chem 272:24530-5 (1997) PMID:9305917
* Sato TK et al. Vam7p, a SNAP-25-like molecule, and Vam3p, a syntaxin homolog, function together in yeast vacuolar protein trafficking. Mol Cell Biol 18:5308-19 (1998) PMID:9710615
* Spang A and Schekman R. Reconstitution of retrograde transport from the Golgi to the ER in vitro. J Cell Biol 143:589-99 (1998) PMID:9813082
* Steegmaier M et al. Vesicle-associated membrane protein 4 is implicated in trans-Golgi network vesicle trafficking. Mol Biol Cell 10:1957-72 (1999) doi:10.1091/mbc.10.6.1957
* Steegmaier M et al. SNARE protein trafficking in polarized MDCK cells. Traffic 1:553-60 (2000) doi:10.1034/j.1600-0854.2000.010705.x
* Steegmaier M et al. Three novel proteins of the syntaxin/SNAP-25 family. J Biol Chem 273:34171-9 (1998) PMID:9852078
* Subramaniam VN et al. Preferential association of syntaxin 8 with the early endosome. J Cell Sci 113 ( Pt 6):997-1008 (2000)
* Tang BL et al. Syntaxin 12, a member of the syntaxin family localized to the endosome. J Biol Chem 273:6944-50 (1998) PMID:9507000
* Ungermann C and Wickner W. Vam7p, a vacuolar SNAP-25 homolog, is required for SNARE complex integrity and vacuole docking and fusion. EMBO J 17:3269-76 (1998) PMID:9628864
* Valdez AC et al. Syntaxin 11 is associated with SNAP-23 on late endosomes and the trans-Golgi network. J Cell Sci 112 ( Pt 6):845-54 (1999)
* von Mollard GF et al. The yeast v-SNARE Vti1p mediates two vesicle transport pathways through interactions with the t-SNAREs Sed5p and Pep12p. J Cell Biol 137:1511-24 (1997) PMID:9199167
* Wade N et al. Syntaxin 7 complexes with mouse Vps10p tail interactor 1b, syntaxin 6, vesicle-associated membrane protein (VAMP)8, and VAMP7 in b16 melanoma cells. J Biol Chem 276:19820-7 (2001) doi:10.1074/jbc.M010838200
* Wendler F and Tooze S. Syntaxin 6: the promiscuous behaviour of a SNARE protein. Traffic 2:606-11 (2001) doi:10.1034/j.1600-0854.2001.20903.x
* Wong SH et al. Endobrevin, a novel synaptobrevin/VAMP-like protein preferentially associated with the early endosome. Mol Biol Cell 9:1549-63 (1998) PMID:9614193
* Xu D et al. Subunit structure of a mammalian ER/Golgi SNARE complex. J Biol Chem 275:39631-9 (2000) doi:10.1074/jbc.M007684200
* Zhang T and Hong W. Ykt6 forms a SNARE complex with syntaxin 5, GS28, and Bet1 and participates in a late stage in endoplasmic reticulum-Golgi transport. J Biol Chem 276:27480-7 (2001) doi:10.1074/jbc.M102786200
* Zheng H et al. NPSN11 is a cell plate-associated SNARE protein that interacts with the syntaxin KNOLLE. Plant Physiol 129:530-9 (2002) doi:10.1104/pp.003970
* Zheng H et al. The plant vesicle-associated SNARE AtVTI1a likely mediates vesicle transport from the trans-Golgi network to the prevacuolar compartment. Mol Biol Cell 10:2251-64 (1999) doi:10.1091/mbc.10.7.2251
